A KEGG organism pathway
Organism: Mucilaginibacter ginsenosidivorax (Prokaryotes > Bacteria > Bacteroidota > Mucilaginibacter)
Projected from a reference pathway through KEGG orthologs, so not all of it need apply to this organism.

[Reactions]
- di-trans,poly-cis-Undecaprenyl diphosphate => di-trans,poly-cis-Undecaprenyl phosphate. di-trans,poly-cis-Undecaprenyl diphosphate + H2O <=> di-trans,poly-cis-Undecaprenyl phosphate + Orthophosphate (R05627, EC 3.6.1.27). Catalysed by undecaprenyl-diphosphatase: FSB76_09525.
- UDP-N-acetyl-D-glucosamine + di-trans,poly-cis-Undecaprenyl phosphate => N-Acetyl-alpha-D-glucosaminyl-diphospho-ditrans,octacis-undecaprenol. UDP-N-acetyl-D-glucosamine + di-trans,poly-cis-Undecaprenyl phosphate <=> N-Acetyl-alpha-D-glucosaminyl-diphospho-ditrans,octacis-undecaprenol + UMP (R12859, EC 2.7.8.33). Catalysed by UDP-GlcNAc:undecaprenyl-phosphate/decaprenyl-phosphate GlcNAc-1-phosphate transferase: FSB76_19090.
- N-Acetyl-alpha-D-glucosaminyl-diphospho-ditrans,octacis-undecaprenol + UDP-N-acetyl-D-mannosamine => N-Acetyl-beta-D-mannosaminyl-(1->4)-N-acetyl-alpha-D-glucosaminyl-diphospho-ditrans,octacis-undecaprenol. UDP-N-acetyl-D-mannosamine + N-Acetyl-alpha-D-glucosaminyl-diphospho-ditrans,octacis-undecaprenol <=> N-Acetyl-beta-D-mannosaminyl-(1->4)-N-acetyl-alpha-D-glucosaminyl-diphospho-ditrans,octacis-undecaprenol + UDP (R06129, EC 2.4.1.187). Catalysed by N-acetylglucosaminyldiphosphoundecaprenol N-acetyl-beta-D-mannosaminyltransferase: FSB76_19890.
- UDP-D-glucose + 1,2-Diacyl-sn-glycerol => alpha-Glc-DAG. UDP-D-glucose + 1,2-Diacyl-sn-glycerol <=> UDP + alpha-Glc-DAG (R12902, EC 2.4.1.337). Catalysed by 1,2-diacylglycerol 3-alpha-glucosyltransferase: FSB76_30375.

This pathway is Teichoic acid biosynthesis - Mucilaginibacter ginsenosidivorax.
KEGG pathway mgk00552
Class: Metabolism > Glycan biosynthesis and metabolism
